Organism: Punica granatum
Source: MapMan bin assignment (PLAZA 5.0)

Genes assigned to this bin (1):
- PGR004G0820

MapMan bin: Cell cycle organisation > cytokinesis > phragmoplast disassembly > Katanin ATP-dependent microtubule severing complex > catalytic component
Identifier: 13.4.4.2.1
Parent bin: Cell cycle organisation > cytokinesis > phragmoplast disassembly > Katanin ATP-dependent microtubule severing complex
